Pathway: Porphyrin metabolism - Francisella noatunensis subsp. noatunensis
KEGG pathway fnn00860
Organism: Francisella noatunensis subsp. noatunensis (Prokaryotes > Bacteria > other Gammaproteobacteria > Francisella)
Derived from the reference map by orthology, which does not show that the pathway is active here.
Class: Metabolism > Metabolism of cofactors and vitamins

Porphyrins are a group of chemical compounds with the backbone ring structure consisting of four linked pyrrole units. Metal complexes of porphyrins, as well as those of corrinoids with the one-carbon shorter ring structure, play important biological roles. They include iron-containing heme, magnesium-containing chlorophyll, nickel-containing coenzyme F430 and cobalt-containing cobamide (such as vitamin B12 coenzyme) as shown in this map.

Heme biosynthesis, plants and bacteria, glutamate => heme (module M00121, partly present):
1) L-Glutamate => L-Glutamyl-tRNA(Glu). tRNA(Glu) + L-Glutamate + ATP <=> L-Glutamyl-tRNA(Glu) + Diphosphate + AMP (R05578, EC 6.1.1.17). Catalysed by glutamyl-tRNA synthetase: gltX (FSC774_07845).
2) L-Glutamyl-tRNA(Glu) => (S)-4-Amino-5-oxopentanoate. L-Glutamyl-tRNA(Glu) + NADPH + H+ <=> (S)-4-Amino-5-oxopentanoate + tRNA(Glu) + NADP+ (R04109, EC 1.2.1.70). Catalysed by glutamyl-tRNA reductase: FSC774_00170.
3) (S)-4-Amino-5-oxopentanoate => 5-Aminolevulinate. 5-Aminolevulinate <=> (S)-4-Amino-5-oxopentanoate (R02272, EC 5.4.3.8). Catalysed by glutamate-1-semialdehyde 2,1-aminomutase: hemL (FSC774_06085).
4) 5-Aminolevulinate => Porphobilinogen. 2 5-Aminolevulinate <=> Porphobilinogen + 2 H2O (R00036, EC 4.2.1.24). Catalysed by porphobilinogen synthase: hemB (FSC774_07010).
5) Porphobilinogen => Hydroxymethylbilane. 4 Porphobilinogen + H2O <=> Hydroxymethylbilane + 4 Ammonia (R00084, EC 2.5.1.61). Catalysed by hydroxymethylbilane synthase: hemC (FSC774_01140).
6) Hydroxymethylbilane => Uroporphyrinogen III. Hydroxymethylbilane <=> Uroporphyrinogen III + H2O (R03165, EC 4.2.1.75). Catalysed by uroporphyrinogen-III synthase: FSC774_02020.
7) Uroporphyrinogen III => Coproporphyrinogen III. Uroporphyrinogen III <=> Coproporphyrinogen III + 4 CO2 (R03197, EC 4.1.1.37). Catalysed by uroporphyrinogen decarboxylase: FSC774_00450.
8) Coproporphyrinogen III => Protoporphyrinogen IX. Coproporphyrinogen III + Oxygen <=> Protoporphyrinogen IX + 2 CO2 + 2 H2O (R03220, EC 1.3.3.3). Catalysed by coproporphyrinogen III oxidase: hemF (FSC774_05845).
9) Protoporphyrinogen IX => Protoporphyrin. Reaction R03222 or R09489 or R12605. No gene is listed for this step.
10) Protoporphyrin => Heme. Protoporphyrin + Fe2+ <=> Heme + 2 H+ (R00310, EC 4.98.1.1). Catalysed by protoporphyrin/coproporphyrin ferrochelatase: FSC774_05155.

Further reactions:
- Coproporphyrin III => Fe-coproporphyrin III. Fe-coproporphyrin III + 2 H+ <=> Coproporphyrin III + Fe2+ (R11329, EC 4.99.1.9). Catalysed by protoporphyrin/coproporphyrin ferrochelatase: FSC774_05155.
- Uroporphyrinogen I => Coproporphyrinogen I. Uroporphyrinogen I <=> Coproporphyrinogen I + 4 CO2 (R04972, EC 4.1.1.37). Catalysed by uroporphyrinogen decarboxylase: FSC774_00450.

Compounds on the reference map, across all species:
L-Glutamate; Heme; Glycine; L-Threonine; Cobamide coenzyme; 5-Aminolevulinate; Bilirubin; Biliverdin; Cytochrome c; Cob(II)alamin; Siroheme; Cob(I)alamin; Porphobilinogen; Aquacob(III)alamin; Hydroxymethylbilane; Uroporphyrinogen III; Protoporphyrinogen IX; Hemoglobin; Chlorophyllide; Protoporphyrin; Precorrin 2; Uroporphyrin III; 4,5-Dioxopentanoate; Cyanocobalamin; Protochlorophyllide; L-Glutamyl-tRNA(Glu); Transferrin[Fe(II)]2; Dimethylbenzimidazole; Transferrin[Fe(III)]2; (R)-1-Aminopropan-2-ol; Coproporphyrinogen III; Aminoimidazole ribotide; Magnesium protoporphyrin; (S)-4-Amino-5-oxopentanoate; D-1-Aminopropan-2-ol O-phosphate; Magnesium protoporphyrin monomethyl ester; N1-(5-Phospho-alpha-D-ribosyl)-5,6-dimethylbenzimidazole; Chlorophyll a; Chlorophyll b; Uroporphyrinogen I; Uroporphyrin I; Coproporphyrinogen I; Coproporphyrin I; Coproporphyrin III; Precorrin 3A; Cobyrinate; Cobinamide; alpha-Ribazole; Coenzyme F430; Sirohydrochlorin; Apoferritin; Apotransferrin; Oxyhemoglobin; Myoglobin; Cytochrome a; Catalase; Peroxidase; (3Z)-Phycocyanobilin; Bilirubin beta-diglucuronide; L-Urobilinogen; I-Urobilinogen; D-Urobilinogen; L-Urobilin; Urobilin; D-Urobilin; Pheophytin a; Bacteriopheophytin; (3Z)-Phycoerythrobilin; (3Z)-Phytochromobilin; Precorrin 6Y; Precorrin 6X; Hydrogenobyrinate; Precorrin 3B; Precorrin 4; Precorrin 8X; Precorrin 5; Hydrogenobyrinate a,c diamide; Cob(II)yrinate a,c diamide; Cob(I)yrinate a,c diamide; Adenosyl cobyrinate a,c diamide; Adenosyl cobyrinate hexaamide; Adenosyl cobinamide; Adenosyl cobinamide phosphate; Adenosine-GDP-cobinamide; Bacteriochlorophyll a; Bacteriochlorophyll b; Cobalt-sirohydrochlorin; Cobalt-precorrin 4; Cobalt-precorrin 6; Cobalt-dihydro-precorrin 6; Cobalt-precorrin 8; 15,16-Dihydrobiliverdin; 13(1)-Hydroxy-magnesium-protoporphyrin IX 13-monomethyl ester; 13(1)-Oxo-magnesium-protoporphyrin IX 13-monomethyl ester; Divinylprotochlorophyllide; Divinyl chlorophyllide a; Divinylchlorophyll a; Zn-Bacteriochlorophyll a; L-Threonine O-3-phosphate; Fe2+; Fe3+; Heme A; Heme O; Cobalt-precorrin 5A; Cobalt-precorrin 5B; Cobalt-precorrin 7; 7(1)-Hydroxychlorophyllide a; Chlorophyllide b; Cobalt-factor III; Pheophorbide a; Red chlorophyll catabolite; Pyropheophorbide a; Primary fluorescent chlorophyll catabolite; 7(1)-Hydroxychlorophyll a; 3-Vinylbacteriochlorophyllide a; 3-Hydroxyethylbacteriochlorophyllide a; 3-Hydroxyethylchlorophyllide a; Bacteriochlorophyllide a; Bacteriochlorophyllide b; 8-Ethyl-12-methyl-3-vinylbacteriochlorophyllide d; Bacteriochlorophyllide d; Bacteriochlorophyllide c; Bacteriochlorophyll d; Bacteriochlorophyll c; Ferritin; 5-Oxo-delta-bilirubin; Geranylgeranyl bacteriochlorophyllide a; Fe-coproporphyrin III; 8,12-Diethyl-3-vinylbacteriochlorophyllide d; 12-Ethyl-8-propyl-3-vinylbacteriochlorophyllide d; 12-Ethyl-8-isobutyl-3-vinylbacteriochlorophyllide d; 8-Ethyl-12-methylbacteriochlorophyllide d; 8,12-Diethylbacteriochlorophyllide d; 12-Ethyl-8-propylbacteriochlorophyllide d; 12-Ethyl-8-isobutylbacteriochlorophyllide d; Geranylgeranyl bacteriochlorophyllide b; Nickel-sirohydrochlorin; Nickel-sirohydrochlorin a,c-diamide; 15,17(3)-Seco-F430-17(3)-acid; Bacteriochlorophyllide e; Biliverdin-IX-delta; Biliverdin-IX-beta; 5-Hydroxybenzimidazole; 12,18-Didecarboxysiroheme; Dihydro-heme d1; Heme d1; 5-Methoxybenzimidazole; 5-Methoxy-6-methylbenzimidazole

Related pathways:
- Purine metabolism; Alanine, aspartate and glutamate metabolism; Glycine, serine and threonine metabolism; Riboflavin metabolism
